MapMan bin: Protein biosynthesis > translation initiation > Pre-Initiation Complex (PIC) module > eIF3 mRNA-to-PIC binding complex > component eIF3c
Species: Tarenaya hassleriana
Database: MapMan bin assignment (PLAZA 5.0)
Identifier: 17.4.1.3.3
Parent bin: Protein biosynthesis > translation initiation > Pre-Initiation Complex (PIC) module > eIF3 mRNA-to-PIC binding complex

Genes assigned to this bin (2):
- THA.LOC104821160
- THA.LOC104802240
